TRNA-queuosine biosynthesis in Flavobacterium arcticum

Class: tRNA modification. Proteins placed by automatic annotation (unreviewed entries).

Member: tRNA-guanosine(34) preQ1 transglycosylase (EC 2.4.2.29). Genes: tgt (DVK85_02010, A0A345H910)
  7-aminomethyl-7-carbaguanine + guanosine(34) in tRNA = 7-aminomethyl-7-carbaguanosine(34) in tRNA + guanine [RHEA:24104]
Member: S-adenosylmethionine:tRNA ribosyltransferase-isomerase (EC 2.4.99.17). Genes: queA (DVK85_03195, A0A345H9M5)
  7-aminomethyl-7-carbaguanosine(34) in tRNA + S-adenosyl-L-methionine = epoxyqueuosine(34) in tRNA + adenine + L-methionine + 2 H(+) [RHEA:32155]
Member: epoxyqueuosine reductase (EC 1.17.99.6). Genes: queG (DVK85_03770, A0A345H9Y6)
  epoxyqueuosine(34) in tRNA + AH2 = queuosine(34) in tRNA + A + H2O [RHEA:32159]
